EMBL GEMs Thiomicrospira microaerophila ASL8 2: Pyruvate metabolism
Organism: Thiomicrospira microaerophila ASL8 2
5 reactions and 3 genes.
The model file names no subsystems; reactions are grouped by the subsystem or pathway that their identifiers have in BiGG, VMH, KEGG or MetaCyc, so a group may be only a fragment of its pathway.

1. Acetyl-CoA synthetase, EC 6.2.1.1
   Acetate + ATP + CoA -> Acetyl-CoA + AMP + Diphosphate  (cytosol)
   Genes: WP_044406391.1

2. Aldose reductase (acetol)
   Acetol + H+ + NADPH -> (S)-Propane-1,2-diol + NADP+  (cytosol)

3. D-lactate dehydrogenase, EC 1.1.1.28
   D-Lactate + NAD+ <-> H+ + NADH + Pyruvate  (cytosol)
   Genes: WP_044411048.1

4. Alcohol dehydrogenase  reverse rxn  acetaldehyde   ethanol, EC 1.1.1.71
   Acetaldehyde + H+ + NADH -> Ethanol + NAD+  (cytosol)
   Genes: WP_044413704.1

5. Alcohol dehydrogenase (ethanol), EC 1.1.1.71
   Ethanol + NAD+ <-> Acetaldehyde + H+ + NADH  (cytosol)
   Genes: WP_044413704.1

Genes: WP_044406391.1, WP_044413704.1, WP_044411048.1